Organism: Solanum lycopersicum

Ligands in cell-cell communication lists:
1. K4BTC7: listed by PlantPhoneDB; from orthologs
2. K4CVA5: listed by PlantPhoneDB; from orthologs

Receptor: K4CR64